Pathway: Sphingolipid metabolism - Cryobacterium arcticum
KEGG pathway cart00600
Organism: Cryobacterium arcticum (Prokaryotes > Bacteria > Actinomycetota > Cryobacterium)
Genes are placed on KEGG's reference pathway by orthology. The organism may not use every step.
Class: Metabolism > Lipid metabolism

Reactions:
Digalactosylceramide => Galactosylceramide. Digalactosylceramide + H2O <=> Galactosylceramide + D-Galactose (R04019, EC 3.2.1.22). Catalysed by alpha-galactosidase: PA27867_2680, PA27867_3367, PA27867_3385.
alpha-D-Galactosyl-(1->4)-beta-D-galactosyl-(1->4)-beta-D-glucosyl-(1<->1)-ceramide => Lactosylceramide. alpha-D-Galactosyl-(1->4)-beta-D-galactosyl-(1->4)-beta-D-glucosyl-(1<->1)-ceramide + H2O <=> D-Galactose + Lactosylceramide (R03618, EC 3.2.1.22). Catalysed by alpha-galactosidase: PA27867_2680, PA27867_3367, PA27867_3385.
